Path2Models BMID000000141559: Dioxin degradation
Organism: Aerococcus urinae (strain ACS-120-V-Col10a)
2 reactions and 3 genes.
The model assigns no subsystems; reactions are grouped by the KEGG pathway of their KEGG reaction, so a group may be only a fragment of its pathway. Arrows are two-way because the pipeline did not curate directions.

1. acetaldehyde:NAD+ oxidoreductase (CoA-acetylating) (MNXR353_i), EC 1.2.1.10
   H(+) + NADH(2-) + acetyl-CoA(4-) <-> CoA + acetaldehyde + NAD(+)  (intracellular)
   Genes: HMPREF9243_0076 or MetaCyc_GI3R_1121_MONOMER

2. R03966 (MNXR59574_i), EC 5.3.2.-, 5.3.2.6
   (3E)-2-oxohex-3-enedioate <-> (3E)-2-oxohex-3-enedioate  (intracellular)
   Genes: HMPREF9243_0319